# ORGLA02G0226700 targets (part 10 of 15)

Organism: Oryza glaberrima
Source: PlantRegMap

Genes with the motif in their promoter, continued:
ORGLA05G0055100, ORGLA05G0055200, ORGLA05G0055400, ORGLA05G0055600, ORGLA05G0056000, ORGLA05G0056100, ORGLA05G0056300, ORGLA05G0056400, ORGLA05G0056500, ORGLA05G0057100, ORGLA05G0057200, ORGLA05G0057500, ORGLA05G0057600, ORGLA05G0057800, ORGLA05G0057900, ORGLA05G0058000, ORGLA05G0058100, ORGLA05G0058200, ORGLA05G0058700, ORGLA05G0058800, ORGLA05G0058900, ORGLA05G0059000, ORGLA05G0059200, ORGLA05G0059400, ORGLA05G0059500,
ORGLA05G0059800, ORGLA05G0059900, ORGLA05G0060100, ORGLA05G0060300, ORGLA05G0060400, ORGLA05G0060500, ORGLA05G0060600, ORGLA05G0060700, ORGLA05G0060900, ORGLA05G0061000, ORGLA05G0061100, ORGLA05G0061200, ORGLA05G0061500, ORGLA05G0061600, ORGLA05G0062700, ORGLA05G0063000, ORGLA05G0063300, ORGLA05G0063500, ORGLA05G0064000, ORGLA05G0064300, ORGLA05G0064500, ORGLA05G0064600, ORGLA05G0064700, ORGLA05G0064900, ORGLA05G0065700,
ORGLA05G0066100, ORGLA05G0066200, ORGLA05G0066400, ORGLA05G0066800, ORGLA05G0066900, ORGLA05G0067000, ORGLA05G0067100, ORGLA05G0067200, ORGLA05G0067400, ORGLA05G0067500, ORGLA05G0067600, ORGLA05G0067800, ORGLA05G0068000, ORGLA05G0068500, ORGLA05G0068600, ORGLA05G0068700, ORGLA05G0068800, ORGLA05G0068900, ORGLA05G0069100, ORGLA05G0069300, ORGLA05G0069600, ORGLA05G0069700, ORGLA05G0069800, ORGLA05G0069900, ORGLA05G0070200,
ORGLA05G0070800, ORGLA05G0071000, ORGLA05G0071600, ORGLA05G0071900, ORGLA05G0072000, ORGLA05G0072200, ORGLA05G0072600, ORGLA05G0073000, ORGLA05G0073200, ORGLA05G0073300, ORGLA05G0073500, ORGLA05G0073600, ORGLA05G0073700, ORGLA05G0073900, ORGLA05G0074200, ORGLA05G0074400, ORGLA05G0074500, ORGLA05G0074600, ORGLA05G0074900, ORGLA05G0075100, ORGLA05G0075500, ORGLA05G0076400, ORGLA05G0077000, ORGLA05G0077100, ORGLA05G0077500,
ORGLA05G0077600, ORGLA05G0077700, ORGLA05G0078300, ORGLA05G0078400, ORGLA05G0078700, ORGLA05G0079000, ORGLA05G0079200, ORGLA05G0079300, ORGLA05G0079600, ORGLA05G0079700, ORGLA05G0079900, ORGLA05G0080900, ORGLA05G0081100, ORGLA05G0081400, ORGLA05G0081600, ORGLA05G0081700, ORGLA05G0081800, ORGLA05G0081900, ORGLA05G0082100, ORGLA05G0082200, ORGLA05G0082400, ORGLA05G0082500, ORGLA05G0082700, ORGLA05G0082900, ORGLA05G0083100,
ORGLA05G0083200, ORGLA05G0083300, ORGLA05G0083400, ORGLA05G0083500, ORGLA05G0083600, ORGLA05G0083700, ORGLA05G0083900, ORGLA05G0084100, ORGLA05G0084300, ORGLA05G0084400, ORGLA05G0084500, ORGLA05G0084800, ORGLA05G0085200, ORGLA05G0085400, ORGLA05G0085600, ORGLA05G0085700, ORGLA05G0085900, ORGLA05G0086400, ORGLA05G0086600, ORGLA05G0087100, ORGLA05G0087800, ORGLA05G0088100, ORGLA05G0088400, ORGLA05G0088500, ORGLA05G0088600,
ORGLA05G0088900, ORGLA05G0089100, ORGLA05G0089400, ORGLA05G0089800, ORGLA05G0090000, ORGLA05G0090100, ORGLA05G0090200, ORGLA05G0090400, ORGLA05G0090600, ORGLA05G0090700, ORGLA05G0091000, ORGLA05G0091100, ORGLA05G0091200, ORGLA05G0091400, ORGLA05G0091800, ORGLA05G0092100, ORGLA05G0092400, ORGLA05G0092700, ORGLA05G0092900, ORGLA05G0093100, ORGLA05G0093300, ORGLA05G0093400, ORGLA05G0093500, ORGLA05G0093600, ORGLA05G0094200,
ORGLA05G0094400, ORGLA05G0094700, ORGLA05G0094800, ORGLA05G0095300, ORGLA05G0095700, ORGLA05G0095900, ORGLA05G0096300, ORGLA05G0096400, ORGLA05G0096600, ORGLA05G0096900, ORGLA05G0097200, ORGLA05G0097300, ORGLA05G0097700, ORGLA05G0097800, ORGLA05G0098100, ORGLA05G0098200, ORGLA05G0098300, ORGLA05G0098600, ORGLA05G0098700, ORGLA05G0098800, ORGLA05G0099000, ORGLA05G0099100, ORGLA05G0099200, ORGLA05G0099300, ORGLA05G0099400,
ORGLA05G0099700, ORGLA05G0099800, ORGLA05G0099900, ORGLA05G0100000, ORGLA05G0100300, ORGLA05G0100400, ORGLA05G0100600, ORGLA05G0100800, ORGLA05G0100900, ORGLA05G0101200, ORGLA05G0101300, ORGLA05G0101500, ORGLA05G0101600, ORGLA05G0101700, ORGLA05G0102000, ORGLA05G0102100, ORGLA05G0103000, ORGLA05G0103100, ORGLA05G0103500, ORGLA05G0103600, ORGLA05G0104000, ORGLA05G0104700, ORGLA05G0105000, ORGLA05G0105100, ORGLA05G0105200,
ORGLA05G0105300, ORGLA05G0105500, ORGLA05G0105600, ORGLA05G0105700, ORGLA05G0105800, ORGLA05G0105900, ORGLA05G0106000, ORGLA05G0106200, ORGLA05G0106300, ORGLA05G0106500, ORGLA05G0106700, ORGLA05G0106800, ORGLA05G0107000, ORGLA05G0107100, ORGLA05G0107500, ORGLA05G0107600, ORGLA05G0107900, ORGLA05G0108000, ORGLA05G0108100, ORGLA05G0108200, ORGLA05G0108300, ORGLA05G0108400, ORGLA05G0108500, ORGLA05G0108800, ORGLA05G0109100,
ORGLA05G0109200, ORGLA05G0109400, ORGLA05G0109500, ORGLA05G0109600, ORGLA05G0109800, ORGLA05G0110200, ORGLA05G0110300, ORGLA05G0110400, ORGLA05G0110600, ORGLA05G0110700, ORGLA05G0110900, ORGLA05G0111000, ORGLA05G0111100, ORGLA05G0111300, ORGLA05G0111400, ORGLA05G0111500, ORGLA05G0111900, ORGLA05G0112000, ORGLA05G0112100, ORGLA05G0112200, ORGLA05G0112300, ORGLA05G0112400, ORGLA05G0112600, ORGLA05G0112700, ORGLA05G0112800,
ORGLA05G0112900, ORGLA05G0113300, ORGLA05G0113500, ORGLA05G0113600, ORGLA05G0113700, ORGLA05G0113800, ORGLA05G0113900, ORGLA05G0114100, ORGLA05G0114200, ORGLA05G0114300, ORGLA05G0114400, ORGLA05G0114600, ORGLA05G0114700, ORGLA05G0114900, ORGLA05G0115200, ORGLA05G0115300, ORGLA05G0115400, ORGLA05G0115600, ORGLA05G0115700, ORGLA05G0115800, ORGLA05G0115900, ORGLA05G0116000, ORGLA05G0116200, ORGLA05G0116400, ORGLA05G0116700,
ORGLA05G0116800, ORGLA05G0117000, ORGLA05G0117800, ORGLA05G0118000, ORGLA05G0118100, ORGLA05G0118200, ORGLA05G0118300, ORGLA05G0118500, ORGLA05G0118600, ORGLA05G0118700, ORGLA05G0118800, ORGLA05G0119300, ORGLA05G0119500, ORGLA05G0120100, ORGLA05G0120200, ORGLA05G0120600, ORGLA05G0120700, ORGLA05G0120800, ORGLA05G0120900, ORGLA05G0121000, ORGLA05G0121100, ORGLA05G0121200, ORGLA05G0121300, ORGLA05G0121600, ORGLA05G0121700,
ORGLA05G0121800, ORGLA05G0122600, ORGLA05G0122800, ORGLA05G0122900, ORGLA05G0123000, ORGLA05G0123300, ORGLA05G0123400, ORGLA05G0123500, ORGLA05G0123600, ORGLA05G0123700, ORGLA05G0123900, ORGLA05G0124000, ORGLA05G0124100, ORGLA05G0124200, ORGLA05G0124400, ORGLA05G0124500, ORGLA05G0124800, ORGLA05G0124900, ORGLA05G0125000, ORGLA05G0125200, ORGLA05G0125400, ORGLA05G0125800, ORGLA05G0125900, ORGLA05G0126000, ORGLA05G0126100,
ORGLA05G0126200, ORGLA05G0126300, ORGLA05G0126400, ORGLA05G0126500, ORGLA05G0126700, ORGLA05G0126800, ORGLA05G0126900, ORGLA05G0127200, ORGLA05G0127300, ORGLA05G0127500, ORGLA05G0127600, ORGLA05G0127700, ORGLA05G0127800, ORGLA05G0128200, ORGLA05G0128300, ORGLA05G0128400, ORGLA05G0128700, ORGLA05G0128800, ORGLA05G0129100, ORGLA05G0129400, ORGLA05G0129500, ORGLA05G0129600, ORGLA05G0129700, ORGLA05G0129800, ORGLA05G0129900,
ORGLA05G0130100, ORGLA05G0130300, ORGLA05G0130500, ORGLA05G0130900, ORGLA05G0131000, ORGLA05G0131100, ORGLA05G0131200, ORGLA05G0131300, ORGLA05G0131400, ORGLA05G0131500, ORGLA05G0131800, ORGLA05G0132000, ORGLA05G0132100, ORGLA05G0132200, ORGLA05G0132300, ORGLA05G0132400, ORGLA05G0132600, ORGLA05G0132700, ORGLA05G0133400, ORGLA05G0133500, ORGLA05G0134200, ORGLA05G0134300, ORGLA05G0134400, ORGLA05G0134500, ORGLA05G0134700,
ORGLA05G0134900, ORGLA05G0135300, ORGLA05G0135400, ORGLA05G0135800, ORGLA05G0136000, ORGLA05G0136100, ORGLA05G0136300, ORGLA05G0136400, ORGLA05G0136500, ORGLA05G0136800, ORGLA05G0137000, ORGLA05G0137200, ORGLA05G0137300, ORGLA05G0137400, ORGLA05G0137900, ORGLA05G0138000, ORGLA05G0138100, ORGLA05G0138300, ORGLA05G0138800, ORGLA05G0139000, ORGLA05G0139200, ORGLA05G0139300, ORGLA05G0139500, ORGLA05G0139600, ORGLA05G0139700,
ORGLA05G0139800, ORGLA05G0139900, ORGLA05G0140000, ORGLA05G0140100, ORGLA05G0140200, ORGLA05G0140300, ORGLA05G0140700, ORGLA05G0140800, ORGLA05G0141000, ORGLA05G0141100, ORGLA05G0141200, ORGLA05G0141500, ORGLA05G0141600, ORGLA05G0141800, ORGLA05G0142000, ORGLA05G0142300, ORGLA05G0142400, ORGLA05G0142500, ORGLA05G0142600, ORGLA05G0142900, ORGLA05G0143200, ORGLA05G0143500, ORGLA05G0143600, ORGLA05G0143700, ORGLA05G0143800,
ORGLA05G0143900, ORGLA05G0144000, ORGLA05G0144300, ORGLA05G0144400, ORGLA05G0144500, ORGLA05G0144600, ORGLA05G0144900, ORGLA05G0145100, ORGLA05G0145200, ORGLA05G0145500, ORGLA05G0145600, ORGLA05G0145700, ORGLA05G0145800, ORGLA05G0146100, ORGLA05G0146200, ORGLA05G0146300, ORGLA05G0146400, ORGLA05G0146600, ORGLA05G0146800, ORGLA05G0146900, ORGLA05G0147000, ORGLA05G0147100, ORGLA05G0147200, ORGLA05G0147300, ORGLA05G0147600,
ORGLA05G0148000, ORGLA05G0148100, ORGLA05G0148700, ORGLA05G0148800, ORGLA05G0149100, ORGLA05G0149200, ORGLA05G0149300, ORGLA05G0149400, ORGLA05G0149600, ORGLA05G0149900, ORGLA05G0150000, ORGLA05G0150100, ORGLA05G0150200, ORGLA05G0150400, ORGLA05G0150500, ORGLA05G0150700, ORGLA05G0150800, ORGLA05G0151000, ORGLA05G0151100, ORGLA05G0151200, ORGLA05G0151600, ORGLA05G0151800, ORGLA05G0151900, ORGLA05G0152000, ORGLA05G0152100,
ORGLA05G0152200, ORGLA05G0152800, ORGLA05G0153400, ORGLA05G0153600, ORGLA05G0153700, ORGLA05G0154100, ORGLA05G0154400, ORGLA05G0154500, ORGLA05G0154600, ORGLA05G0154700, ORGLA05G0154800, ORGLA05G0154900, ORGLA05G0155300, ORGLA05G0155400, ORGLA05G0155700, ORGLA05G0155800, ORGLA05G0156100, ORGLA05G0156200, ORGLA05G0156500, ORGLA05G0156600, ORGLA05G0156700, ORGLA05G0156900, ORGLA05G0157000, ORGLA05G0157300, ORGLA05G0157600,
ORGLA05G0157700, ORGLA05G0157900, ORGLA05G0158000, ORGLA05G0158100, ORGLA05G0158300, ORGLA05G0158400, ORGLA05G0158600, ORGLA05G0159100, ORGLA05G0159400, ORGLA05G0159900, ORGLA05G0160000, ORGLA05G0160100, ORGLA05G0160200, ORGLA05G0160300, ORGLA05G0160600, ORGLA05G0161100, ORGLA05G0161200, ORGLA05G0161300, ORGLA05G0161400, ORGLA05G0161500, ORGLA05G0161700, ORGLA05G0161800, ORGLA05G0161900, ORGLA05G0162000, ORGLA05G0162600,
ORGLA05G0162700, ORGLA05G0162800, ORGLA05G0163100, ORGLA05G0163300, ORGLA05G0163500, ORGLA05G0163700, ORGLA05G0163900, ORGLA05G0164000, ORGLA05G0164300, ORGLA05G0164400, ORGLA05G0164500, ORGLA05G0164600, ORGLA05G0164700, ORGLA05G0165000, ORGLA05G0165100, ORGLA05G0165200, ORGLA05G0165300, ORGLA05G0165400, ORGLA05G0165500, ORGLA05G0165800, ORGLA05G0165900, ORGLA05G0166000, ORGLA05G0166300, ORGLA05G0166400, ORGLA05G0166500,
ORGLA05G0166600, ORGLA05G0166700, ORGLA05G0166900, ORGLA05G0167000, ORGLA05G0167300, ORGLA05G0167500, ORGLA05G0167600, ORGLA05G0167700, ORGLA05G0167800, ORGLA05G0167900, ORGLA05G0168000, ORGLA05G0168200, ORGLA05G0168400, ORGLA05G0168500, ORGLA05G0168600, ORGLA05G0168900, ORGLA05G0169000, ORGLA05G0169200, ORGLA05G0169300, ORGLA05G0169400, ORGLA05G0169500, ORGLA05G0169600, ORGLA05G0169700, ORGLA05G0169900, ORGLA05G0170000,
ORGLA05G0170100, ORGLA05G0170400, ORGLA05G0170600, ORGLA05G0170800, ORGLA05G0170900, ORGLA05G0171000, ORGLA05G0171100, ORGLA05G0171200, ORGLA05G0171400, ORGLA05G0171500, ORGLA05G0171900, ORGLA05G0172000, ORGLA05G0172100, ORGLA05G0172200, ORGLA05G0172300, ORGLA05G0172400, ORGLA05G0172500, ORGLA05G0172600, ORGLA05G0172700, ORGLA05G0172800, ORGLA05G0172900, ORGLA05G0173000, ORGLA05G0173600, ORGLA05G0173700, ORGLA05G0173800,
ORGLA05G0173900, ORGLA05G0174100, ORGLA05G0174200, ORGLA05G0174300, ORGLA05G0174600, ORGLA05G0174700, ORGLA05G0174800, ORGLA05G0174900, ORGLA05G0175100, ORGLA05G0175500, ORGLA05G0175800, ORGLA05G0175900, ORGLA05G0176100, ORGLA05G0176300, ORGLA05G0176400, ORGLA05G0176500, ORGLA05G0176600, ORGLA05G0176700, ORGLA05G0176900, ORGLA05G0177000, ORGLA05G0177100, ORGLA05G0177300, ORGLA05G0177400, ORGLA05G0177700, ORGLA05G0177800,
ORGLA05G0178200, ORGLA05G0178500, ORGLA05G0178700, ORGLA05G0178900, ORGLA05G0179000, ORGLA05G0179100, ORGLA05G0179200, ORGLA05G0179300, ORGLA05G0179700, ORGLA05G0179900, ORGLA05G0180000, ORGLA05G0180100, ORGLA05G0180300, ORGLA05G0180700, ORGLA05G0180900, ORGLA05G0181100, ORGLA05G0181200, ORGLA05G0181500, ORGLA05G0181600, ORGLA05G0182500, ORGLA05G0182600, ORGLA05G0182700, ORGLA05G0183000, ORGLA05G0183400, ORGLA05G0183600,
ORGLA05G0183700, ORGLA05G0183800, ORGLA05G0184000, ORGLA05G0184100, ORGLA05G0184400, ORGLA05G0184600, ORGLA05G0184700, ORGLA05G0184800, ORGLA05G0184900, ORGLA05G0185000, ORGLA05G0185200, ORGLA05G0185600, ORGLA05G0185700, ORGLA05G0185800, ORGLA05G0185900, ORGLA05G0186100, ORGLA05G0186500, ORGLA05G0186900, ORGLA05G0187100, ORGLA05G0187200, ORGLA05G0187300, ORGLA05G0187400, ORGLA05G0187500, ORGLA05G0187600, ORGLA05G0187700,
ORGLA05G0187800, ORGLA05G0187900, ORGLA05G0188000, ORGLA05G0188100, ORGLA05G0188300, ORGLA05G0189000, ORGLA05G0189200, ORGLA05G0189300, ORGLA05G0189400, ORGLA05G0189500, ORGLA05G0189900, ORGLA05G0190000, ORGLA05G0190100, ORGLA05G0190200, ORGLA05G0190300, ORGLA05G0190600, ORGLA05G0190900, ORGLA05G0191000, ORGLA05G0191100, ORGLA05G0191500, ORGLA05G0191600, ORGLA05G0191700, ORGLA05G0191800, ORGLA05G0192100, ORGLA05G0192200,
ORGLA05G0192500, ORGLA05G0192600, ORGLA05G0193000, ORGLA05G0193100, ORGLA05G0193200, ORGLA05G0193300, ORGLA05G0193400, ORGLA05G0193600, ORGLA05G0193700, ORGLA05G0193900, ORGLA05G0194000, ORGLA05G0194100, ORGLA05G0194200, ORGLA05G0194300, ORGLA05G0194700, ORGLA05G0194800, ORGLA05G0195000, ORGLA05G0195100, ORGLA05G0195900, ORGLA05G0196200, ORGLA05G0196300, ORGLA05G0196700, ORGLA05G0196800, ORGLA05G0196900, ORGLA05G0197000,
ORGLA05G0197200, ORGLA05G0197300, ORGLA05G0197700, ORGLA05G0197900, ORGLA05G0198000, ORGLA05G0198100, ORGLA05G0198200, ORGLA05G0198500, ORGLA05G0198600, ORGLA05G0198900, ORGLA05G0199200, ORGLA05G0199300, ORGLA05G0199400, ORGLA05G0199600, ORGLA05G0199900, ORGLA05G0200200, ORGLA05G0200400, ORGLA05G0200500, ORGLA05G0200600, ORGLA05G0200800, ORGLA05G0200900, ORGLA05G0201200, ORGLA05G0201300, ORGLA05G0201400, ORGLA05G0201500,
ORGLA05G0201600, ORGLA05G0201700, ORGLA05G0201800, ORGLA05G0202100, ORGLA05G0202200, ORGLA05G0202300, ORGLA05G0202400, ORGLA05G0202500, ORGLA05G0202800, ORGLA05G0202900, ORGLA05G0203100, ORGLA05G0203300, ORGLA05G0203500, ORGLA05G0203900, ORGLA05G0204000, ORGLA05G0204300, ORGLA05G0204400, ORGLA05G0204600, ORGLA05G0204700, ORGLA05G0204900, ORGLA05G0205000, ORGLA05G0205100, ORGLA05G0205200, ORGLA05G0205300, ORGLA05G0205400,
ORGLA05G0205500, ORGLA05G0205600, ORGLA05G0205700, ORGLA05G0205900, ORGLA05G0206000, ORGLA05G0206100, ORGLA05G0206300, ORGLA05G0206500, ORGLA05G0206600, ORGLA05G0206700, ORGLA05G0207000, ORGLA05G0207100, ORGLA05G0207200, ORGLA05G0207300, ORGLA05G0207400, ORGLA05G0207600, ORGLA05G0207700, ORGLA05G0207800, ORGLA05G0207900, ORGLA05G0208000, ORGLA05G0208300, ORGLA05G0208400, ORGLA05G0208500, ORGLA05G0208700, ORGLA05G0208900,
ORGLA05G0209200, ORGLA05G0209300, ORGLA05G0209600, ORGLA05G0209700, ORGLA05G0209800, ORGLA05G0209900, ORGLA05G0210000, ORGLA05G0210200, ORGLA05G0210300, ORGLA05G0210500, ORGLA05G0210900, ORGLA05G0211200, ORGLA05G0211300, ORGLA05G0211400, ORGLA05G0211700, ORGLA05G0212000, ORGLA05G0212100, ORGLA05G0212200, ORGLA05G0212500, ORGLA05G0212700, ORGLA05G0212900, ORGLA05G0213000, ORGLA05G0213100, ORGLA05G0213300, ORGLA05G0213400,
ORGLA05G0213500, ORGLA05G0213600, ORGLA05G0213700, ORGLA05G0214000, ORGLA05G0214100, ORGLA05G0214300, ORGLA05G0214400, ORGLA05G0214500, ORGLA05G0214600, ORGLA05G0214700, ORGLA05G0214800, ORGLA05G0214900, ORGLA05G0215000, ORGLA05G0215100, ORGLA05G0215400, ORGLA05G0215600, ORGLA05G0215700, ORGLA05G0215800, ORGLA05G0216000, ORGLA05G0216100, ORGLA05G0216400, ORGLA05G0216600, ORGLA05G0216700, ORGLA05G0216800, ORGLA05G0217000,
ORGLA05G0217100, ORGLA05G0217300, ORGLA05G0217500, ORGLA05G0217900, ORGLA05G0218100, ORGLA05G0218200, ORGLA05G0218300, ORGLA05G0218500, ORGLA05G0218600, ORGLA05G0218700, ORGLA05G0218900, ORGLA05G0219000, ORGLA05G0219100, ORGLA05G0219200, ORGLA05G0219300, ORGLA05G0219500, ORGLA05G0219700, ORGLA05G0219900, ORGLA05G0220000, ORGLA05G0220200, ORGLA05G0220300, ORGLA05G0220500, ORGLA05G0220600, ORGLA05G0220700, ORGLA05G0220800,
ORGLA05G0221000, ORGLA05G0221200, ORGLA05G0221600, ORGLA05G0221700, ORGLA05G0221900, ORGLA05G0222000, ORGLA05G0222400, ORGLA05G0222500, ORGLA05G0222700, ORGLA05G0222900, ORGLA05G0223000, ORGLA05G0223100, ORGLA05G0223300, ORGLA05G0223400, ORGLA05G0223700, ORGLA05G0224100, ORGLA05G0224200, ORGLA05G0224400, ORGLA05G0224500, ORGLA05G0224600, ORGLA05G0224700, ORGLA05G0224900, ORGLA05G0225000, ORGLA05G0225100, ORGLA05G0225300,
ORGLA05G0225400, ORGLA05G0225500, ORGLA05G0225600, ORGLA05G0225800, ORGLA05G0225900, ORGLA05G0226100, ORGLA05G0226200, ORGLA05G0226300, ORGLA05G0226400, ORGLA05G0226500, ORGLA05G0226600, ORGLA05G0226700, ORGLA05G0226900, ORGLA05G0227000, ORGLA05G0227100, ORGLA05G0227200, ORGLA05G0227300, ORGLA05G0227400, ORGLA05G0228000, ORGLA05G0228100, ORGLA05G0228300, ORGLA05G0228800, ORGLA05G0229000, ORGLA05G0229200, ORGLA05G0229300,
ORGLA05G0229500, ORGLA05G0229700, ORGLA05G0229800, ORGLA05G0229900, ORGLA05G0230200, ORGLA05G0230300, ORGLA05G0230400, ORGLA05G0230500, ORGLA05G0230600, ORGLA05G0230700, ORGLA05G0231000, ORGLA05G0231200, ORGLA05G0231300, ORGLA05G0231500, ORGLA05G0231700, ORGLA05G0231900, ORGLA05G0232000, ORGLA05G0232100, ORGLA05G0232200, ORGLA05G0232400, ORGLA05G0232500, ORGLA05G0232600, ORGLA05G0232900, ORGLA05G0233000, ORGLA05G0233100,
ORGLA05G0233200, ORGLA05G0233300, ORGLA05G0233400, ORGLA05G0233700, ORGLA05G0233900, ORGLA05G0234100, ORGLA05G0234400, ORGLA05G0234500, ORGLA05G0234600, ORGLA05G0234800, ORGLA05G0235000, ORGLA05G0235100, ORGLA05G0235400, ORGLA05G0235600, ORGLA05G0235700, ORGLA05G0235900, ORGLA05G0236400, ORGLA05G0236500, ORGLA05G0236600, ORGLA05G0236700, ORGLA05G0236900, ORGLA05G0237000, ORGLA05G0237100, ORGLA05G0237200, ORGLA05G0237400,
ORGLA05G0237500, ORGLA05G0237800, ORGLA05G0238000, ORGLA05G0238100, ORGLA05G0238300, ORGLA05G0238800, ORGLA05G0238900, ORGLA05G0239100, ORGLA05G0239300, ORGLA05G0239400, ORGLA05G0239500, ORGLA05G0239700, ORGLA05G0240000, ORGLA05G0240300, ORGLA05G0240700, ORGLA05G0240800, ORGLA05G0241000, ORGLA05G0241200, ORGLA05G0241300, ORGLA05G0241500, ORGLA05G0241800, ORGLA05G0241900, ORGLA05G0242500, ORGLA05G0242700, ORGLA05G0242800,
ORGLA05G0242900, ORGLA05G0243000, ORGLA05G0243200, ORGLA05G0243300, ORGLA05G0243500, ORGLA05G0243600, ORGLA05G0243900, ORGLA05G0244100, ORGLA05G0244300, ORGLA05G0244700, ORGLA05G0244900, ORGLA05G0245000, ORGLA05G0245100, ORGLA05G0245400, ORGLA05G0245600, ORGLA05G0245700, ORGLA05G0245800, ORGLA05G0246000, ORGLA05G0246800, ORGLA05G0247700, ORGLA05G0247800, ORGLA05G0248000, ORGLA05G0248100, ORGLA05G0248400, ORGLA05G0248500,
ORGLA06G0000100, ORGLA06G0000200, ORGLA06G0000300, ORGLA06G0000500, ORGLA06G0000700, ORGLA06G0000800, ORGLA06G0000900, ORGLA06G0001100, ORGLA06G0001300, ORGLA06G0001500, ORGLA06G0001700, ORGLA06G0001800, ORGLA06G0001900, ORGLA06G0002100, ORGLA06G0002400, ORGLA06G0002600, ORGLA06G0002800, ORGLA06G0003100, ORGLA06G0003200, ORGLA06G0003300, ORGLA06G0003500, ORGLA06G0003800, ORGLA06G0003900, ORGLA06G0004300, ORGLA06G0004800,
ORGLA06G0004900, ORGLA06G0005000, ORGLA06G0005200, ORGLA06G0005300, ORGLA06G0005500, ORGLA06G0005600, ORGLA06G0005700, ORGLA06G0006000, ORGLA06G0006300, ORGLA06G0006400, ORGLA06G0006500, ORGLA06G0006800, ORGLA06G0007000, ORGLA06G0007100, ORGLA06G0007300, ORGLA06G0007500, ORGLA06G0007600, ORGLA06G0007900, ORGLA06G0008000, ORGLA06G0008100, ORGLA06G0008200, ORGLA06G0008500, ORGLA06G0008600, ORGLA06G0008800, ORGLA06G0009000,
ORGLA06G0009100, ORGLA06G0009200, ORGLA06G0009400, ORGLA06G0009500, ORGLA06G0009600, ORGLA06G0009700, ORGLA06G0010200, ORGLA06G0010400, ORGLA06G0010500, ORGLA06G0010600, ORGLA06G0010700, ORGLA06G0010900, ORGLA06G0011000, ORGLA06G0011100, ORGLA06G0011400, ORGLA06G0011700, ORGLA06G0011900, ORGLA06G0012000, ORGLA06G0012100, ORGLA06G0012200, ORGLA06G0012400, ORGLA06G0012800, ORGLA06G0012900, ORGLA06G0013000, ORGLA06G0013400,
ORGLA06G0013600, ORGLA06G0013700, ORGLA06G0014000, ORGLA06G0014200, ORGLA06G0014700, ORGLA06G0014800, ORGLA06G0015000, ORGLA06G0015100, ORGLA06G0015200, ORGLA06G0015500, ORGLA06G0015600, ORGLA06G0015800, ORGLA06G0015900, ORGLA06G0016000, ORGLA06G0016200, ORGLA06G0016300, ORGLA06G0016400, ORGLA06G0016700, ORGLA06G0016900, ORGLA06G0017000, ORGLA06G0017100, ORGLA06G0017300, ORGLA06G0017400, ORGLA06G0017500, ORGLA06G0017600,
ORGLA06G0017900, ORGLA06G0018000, ORGLA06G0018200, ORGLA06G0018300, ORGLA06G0018400, ORGLA06G0018600, ORGLA06G0018700, ORGLA06G0018800, ORGLA06G0018900, ORGLA06G0019000, ORGLA06G0019200, ORGLA06G0019400, ORGLA06G0019600, ORGLA06G0020000, ORGLA06G0020200, ORGLA06G0020300, ORGLA06G0020400, ORGLA06G0020500, ORGLA06G0020600, ORGLA06G0020700, ORGLA06G0021100, ORGLA06G0021200, ORGLA06G0021300, ORGLA06G0021400, ORGLA06G0021500,
ORGLA06G0021800, ORGLA06G0022100, ORGLA06G0022400, ORGLA06G0022500, ORGLA06G0022600, ORGLA06G0022700, ORGLA06G0022800, ORGLA06G0022900, ORGLA06G0023000, ORGLA06G0023100, ORGLA06G0023200, ORGLA06G0023300, ORGLA06G0023400, ORGLA06G0023500, ORGLA06G0023600, ORGLA06G0023700, ORGLA06G0023800, ORGLA06G0023900, ORGLA06G0024000, ORGLA06G0024100, ORGLA06G0024200, ORGLA06G0024300, ORGLA06G0024400, ORGLA06G0024500, ORGLA06G0024600,
ORGLA06G0024700, ORGLA06G0024800, ORGLA06G0024900, ORGLA06G0025100, ORGLA06G0025200, ORGLA06G0025400, ORGLA06G0025500, ORGLA06G0025700, ORGLA06G0025900, ORGLA06G0026000, ORGLA06G0026100, ORGLA06G0026300, ORGLA06G0026600, ORGLA06G0027400, ORGLA06G0027500, ORGLA06G0027600, ORGLA06G0027700, ORGLA06G0027800, ORGLA06G0028100, ORGLA06G0028400, ORGLA06G0028800, ORGLA06G0028900, ORGLA06G0029400, ORGLA06G0029500, ORGLA06G0029700,
ORGLA06G0029900, ORGLA06G0030300, ORGLA06G0030500, ORGLA06G0031200, ORGLA06G0031300, ORGLA06G0031400, ORGLA06G0031500, ORGLA06G0031600, ORGLA06G0032100, ORGLA06G0032400, ORGLA06G0032500, ORGLA06G0032700, ORGLA06G0032800, ORGLA06G0033100, ORGLA06G0033200, ORGLA06G0033300, ORGLA06G0033400, ORGLA06G0033500, ORGLA06G0033800, ORGLA06G0033900, ORGLA06G0034100, ORGLA06G0034200, ORGLA06G0034400, ORGLA06G0034500, ORGLA06G0034600,
ORGLA06G0034700, ORGLA06G0034800, ORGLA06G0035000, ORGLA06G0035100, ORGLA06G0035200, ORGLA06G0035300, ORGLA06G0035500, ORGLA06G0035600, ORGLA06G0035700, ORGLA06G0035900, ORGLA06G0036300, ORGLA06G0036400, ORGLA06G0036500, ORGLA06G0036700, ORGLA06G0036800, ORGLA06G0036900, ORGLA06G0037000, ORGLA06G0037100, ORGLA06G0037200, ORGLA06G0037300, ORGLA06G0037500, ORGLA06G0037600, ORGLA06G0037700, ORGLA06G0038000, ORGLA06G0038200,
ORGLA06G0038300, ORGLA06G0038400, ORGLA06G0038700, ORGLA06G0038900, ORGLA06G0039000, ORGLA06G0039100, ORGLA06G0039500, ORGLA06G0039600, ORGLA06G0039800, ORGLA06G0039900, ORGLA06G0040000, ORGLA06G0040100, ORGLA06G0040400, ORGLA06G0040600, ORGLA06G0040700, ORGLA06G0040900, ORGLA06G0041000, ORGLA06G0041100, ORGLA06G0041200, ORGLA06G0041300, ORGLA06G0041500, ORGLA06G0041600, ORGLA06G0041700, ORGLA06G0041800, ORGLA06G0042000,
ORGLA06G0042100, ORGLA06G0042200, ORGLA06G0042400, ORGLA06G0042600, ORGLA06G0042800, ORGLA06G0043100, ORGLA06G0043300, ORGLA06G0043500, ORGLA06G0043600, ORGLA06G0043700, ORGLA06G0043800, ORGLA06G0044000, ORGLA06G0044100, ORGLA06G0044200, ORGLA06G0044300, ORGLA06G0044400, ORGLA06G0044500, ORGLA06G0044700, ORGLA06G0044800, ORGLA06G0045100, ORGLA06G0045200, ORGLA06G0045300, ORGLA06G0045600, ORGLA06G0045700, ORGLA06G0045800,
ORGLA06G0045900, ORGLA06G0046000, ORGLA06G0046100, ORGLA06G0046700, ORGLA06G0046800, ORGLA06G0047000, ORGLA06G0047300, ORGLA06G0047500, ORGLA06G0047600, ORGLA06G0047700, ORGLA06G0048100, ORGLA06G0048200, ORGLA06G0048400, ORGLA06G0048500, ORGLA06G0048600, ORGLA06G0048700, ORGLA06G0049000, ORGLA06G0049200, ORGLA06G0049400, ORGLA06G0049600, ORGLA06G0049700, ORGLA06G0049800, ORGLA06G0049900, ORGLA06G0050200, ORGLA06G0050300,
ORGLA06G0050600, ORGLA06G0050700, ORGLA06G0050900, ORGLA06G0051000, ORGLA06G0051100, ORGLA06G0051600, ORGLA06G0051700, ORGLA06G0051800, ORGLA06G0051900, ORGLA06G0052000, ORGLA06G0052100, ORGLA06G0052200, ORGLA06G0052300, ORGLA06G0052400, ORGLA06G0052500, ORGLA06G0052600, ORGLA06G0053400, ORGLA06G0053700, ORGLA06G0053900, ORGLA06G0054100, ORGLA06G0054200, ORGLA06G0054300, ORGLA06G0054600, ORGLA06G0054700, ORGLA06G0054800,
ORGLA06G0055000, ORGLA06G0055100, ORGLA06G0055300, ORGLA06G0055400, ORGLA06G0055500, ORGLA06G0055600, ORGLA06G0055700, ORGLA06G0056000, ORGLA06G0056100, ORGLA06G0056200, ORGLA06G0056300, ORGLA06G0056500, ORGLA06G0056600, ORGLA06G0056700, ORGLA06G0056800, ORGLA06G0056900, ORGLA06G0057200, ORGLA06G0057400, ORGLA06G0057500, ORGLA06G0057600, ORGLA06G0057700, ORGLA06G0057800, ORGLA06G0058000, ORGLA06G0058200, ORGLA06G0058400,
ORGLA06G0058600, ORGLA06G0058700, ORGLA06G0058800, ORGLA06G0059100, ORGLA06G0059200, ORGLA06G0059400, ORGLA06G0059700, ORGLA06G0059800, ORGLA06G0059900, ORGLA06G0060000, ORGLA06G0060200, ORGLA06G0060300, ORGLA06G0060400, ORGLA06G0060500, ORGLA06G0060700, ORGLA06G0061200, ORGLA06G0061300, ORGLA06G0061600, ORGLA06G0062000, ORGLA06G0062100, ORGLA06G0062200, ORGLA06G0062300, ORGLA06G0062400, ORGLA06G0062500, ORGLA06G0062700,
ORGLA06G0063000, ORGLA06G0063100, ORGLA06G0063200, ORGLA06G0063300, ORGLA06G0063600, ORGLA06G0063700, ORGLA06G0064100, ORGLA06G0064400, ORGLA06G0064500, ORGLA06G0064600, ORGLA06G0064700, ORGLA06G0064800, ORGLA06G0064900, ORGLA06G0065000, ORGLA06G0065200, ORGLA06G0065300, ORGLA06G0065400, ORGLA06G0065600, ORGLA06G0065800, ORGLA06G0066100, ORGLA06G0066300, ORGLA06G0066400, ORGLA06G0066600, ORGLA06G0066800, ORGLA06G0067000,
ORGLA06G0067100, ORGLA06G0067300, ORGLA06G0067400, ORGLA06G0067500, ORGLA06G0067600, ORGLA06G0067700, ORGLA06G0067800, ORGLA06G0067900, ORGLA06G0068000, ORGLA06G0068100, ORGLA06G0068200, ORGLA06G0068500, ORGLA06G0068700, ORGLA06G0068800, ORGLA06G0068900, ORGLA06G0069100, ORGLA06G0069200, ORGLA06G0069500, ORGLA06G0069600, ORGLA06G0069700, ORGLA06G0069800, ORGLA06G0069900, ORGLA06G0070100, ORGLA06G0070200, ORGLA06G0070300,
ORGLA06G0070500, ORGLA06G0070600, ORGLA06G0070700, ORGLA06G0070900, ORGLA06G0071000, ORGLA06G0071200, ORGLA06G0071400, ORGLA06G0071500, ORGLA06G0071800, ORGLA06G0072100, ORGLA06G0072300, ORGLA06G0072400, ORGLA06G0072500, ORGLA06G0072600, ORGLA06G0072700, ORGLA06G0072800, ORGLA06G0073100, ORGLA06G0073200, ORGLA06G0073300, ORGLA06G0073400, ORGLA06G0073500, ORGLA06G0073700, ORGLA06G0073900, ORGLA06G0074000, ORGLA06G0074300,
ORGLA06G0074400, ORGLA06G0074500, ORGLA06G0074600, ORGLA06G0074800, ORGLA06G0074900, ORGLA06G0075000, ORGLA06G0075100, ORGLA06G0075200, ORGLA06G0075400, ORGLA06G0075500, ORGLA06G0075600, ORGLA06G0075700, ORGLA06G0075800, ORGLA06G0075900, ORGLA06G0076000, ORGLA06G0076200, ORGLA06G0076300, ORGLA06G0076400, ORGLA06G0076500, ORGLA06G0076700, ORGLA06G0076800, ORGLA06G0077000, ORGLA06G0077100, ORGLA06G0077400, ORGLA06G0077500,
ORGLA06G0077600, ORGLA06G0077700, ORGLA06G0077800, ORGLA06G0078300, ORGLA06G0078500, ORGLA06G0078800, ORGLA06G0079000, ORGLA06G0079100, ORGLA06G0079400, ORGLA06G0079500, ORGLA06G0079600, ORGLA06G0079700, ORGLA06G0079900, ORGLA06G0080200, ORGLA06G0080500, ORGLA06G0080600, ORGLA06G0081100, ORGLA06G0081300, ORGLA06G0081700, ORGLA06G0081800, ORGLA06G0082000, ORGLA06G0082100, ORGLA06G0082200, ORGLA06G0082500, ORGLA06G0082600
